DNA damage response
Aegilops tauschii, MapMan bin assignment (PLAZA 5.0)

Identifier: 14
Child terms with annotated genes: DNA damage response > DNA damage sensing and signalling (10); DNA damage response > DNA-protein crosslink (DPC) repair (3); DNA damage response > DNA repair polymerase activities (5); DNA damage response > homologous recombination repair (HR) (33); DNA damage response > nonhomologous end-joining (NHEJ) repair (5); DNA damage response > base excision repair (BER) (15); DNA damage response > nucleotide excision repair (NER) (25); DNA damage response > mismatch repair (MMR) (7); DNA damage response > interstrand crosslink (ICL) repair (1); DNA damage response > photoreactivation (2)

DNA damage response > DNA damage sensing and signalling (10):
AET1Gv20795900 AET2Gv20836800 AET4Gv20205600 AET4Gv20439700 AET4Gv20575900 AET6Gv20217500 AET7Gv20164200 AET7Gv20164700 AET7Gv20523000 AET7Gv21309600

DNA damage response > DNA-protein crosslink (DPC) repair (3):
- AET2Gv20466600
- AET4Gv20791100
- AET7Gv20388600

DNA damage response > DNA repair polymerase activities (5):
- AET1Gv20777700
- AET2Gv20233300
- AET3Gv20696300
- AET7Gv20648600
- AET7Gv21052600

DNA damage response > homologous recombination repair (HR) (33):
AET1Gv20144900 AET1Gv20223000 AET1Gv20417500 AET1Gv20723000 AET1Gv20723600 AET1Gv20796400 AET1Gv20879600 AET1Gv20950800 AET1Gv21048100 AET2Gv20280000 AET2Gv20567200 AET2Gv20721000 AET2Gv20857900 AET2Gv21167500 AET3Gv20214800 AET3Gv20272100 AET3Gv20377500 AET3Gv20596800 AET3Gv20730000 AET3Gv20850000 AET3Gv21084700 AET5Gv20219500 AET5Gv20368900 AET5Gv20408000 AET6Gv20134500
AET6Gv20420500 AET6Gv20563000 AET7Gv20263100 AET7Gv20853300 AET7Gv20941100 AET7Gv20945400 AET7Gv20978600 AET7Gv21118900

DNA damage response > nonhomologous end-joining (NHEJ) repair (5):
AET1Gv20793500 AET2Gv20022600 AET5Gv20153000 AET5Gv20888300 AET5Gv21223300

DNA damage response > base excision repair (BER) (15):
AET1Gv20452600, AET1Gv20667600, AET1Gv20871000, AET2Gv20040400, AET2Gv21206800, AET3Gv20166100, AET3Gv20667700, AET3Gv20751000, AET3Gv20751100, AET4Gv20170900, AET4Gv20183700, AET5Gv20752100, AET5Gv21145400, AET6Gv20794400, AET7Gv20230300

DNA damage response > nucleotide excision repair (NER) (25):
- AET1Gv20218200
- AET1Gv20473600
- AET1Gv20597000
- AET1Gv21028800
- AET2Gv20346000
- AET2Gv20556400
- AET2Gv20822100
- AET2Gv21237500
- AET3Gv20121000
- AET3Gv20178700
- AET3Gv20633300
- AET3Gv20719400
- AET3Gv20830000
- AET3Gv20930500
- AET3Gv21045900
- AET3Gv21055200
- AET4Gv20139500
- AET4Gv20426900
- AET4Gv20637700
- AET4Gv20855800
- AET5Gv20282700
- AET6Gv20210300
- AET7Gv20334400
- AET7Gv20537300
- AET7Gv20755800

DNA damage response > mismatch repair (MMR) (7):
- AET3Gv20258500
- AET1Gv20327700
- AET6Gv20552700
- AET5Gv20503900
- AET2Gv20795200
- AET3Gv21167200
- AET3Gv21166700

DNA damage response > interstrand crosslink (ICL) repair (1):
AET5Gv20818800

DNA damage response > photoreactivation (2):
AET6Gv20450700 AET7Gv20653200
